RNA processing > messenger ribonucleoparticle (mRNP) export > TREX-2 mRNP trafficking complex > component DSS1/Sem1
Eucalyptus grandis, MapMan bin assignment (PLAZA 5.0)

Identifier: 16.10.2.4
Parent bin: RNA processing > messenger ribonucleoparticle (mRNP) export > TREX-2 mRNP trafficking complex

Genes assigned to this bin (1):
- LOC104426275 (protein DELETION OF SUV3 SUPPRESSOR 1(I))
